Isoprenoid biosynthesis in Saccharolobus solfataricus P2

Genome GCF_000007005.1 (Crenarchaeota); 9 of 18 orthologous groups present.

- GlpA, Glycerol-3-phosphate dehydrogenase (COG0578; EC 1.1.5.3): SSO_RS12255 (WP_029552488.1, 432 aa)
- GldA, Glycerol dehydrogenase (COG0371; EC 1.1.1.6): SSO_RS03800 (WP_009991342.1, 351 aa)
- PksG, 3-hydroxy-3-methylglutaryl CoA synthase (COG3425; EC 2.3.3.10): SSO_RS02685 (WP_009991040.1, 350 aa)
- HMG1, Hydroxymethylglutaryl-CoA reductase (COG1257; EC 1.1.1.34): SSO_RS02670 (WP_010923027.1, 409 aa)
- ERG12, Mevalonate kinase (COG1577; EC 2.7.1.36): SSO_RS01895 (WP_010922957.1, 314 aa)
- ERG8, Phosphomevalonate kinase (COG3890; EC 2.7.4.2): SSO_RS14510 (WP_009992639.1, 323 aa)
- MVD1, Mevalonate pyrophosphate decarboxylase (COG3407; EC 4.1.1.33): SSO_RS14515 (WP_009992640.1, 325 aa)
- LldD, Isopentenyl-diphosphate delta-isomerase (COG1304; EC 5.3.3.2): SSO_RS00315 (WP_009988866.1, 368 aa)
- IspA, Geranylgeranyl pyrophosphate synthase (COG0142; EC 2.5.1.10): SSO_RS00310 (WP_009988863.1, 332 aa), SSO_RS11405 (WP_009989514.1, 281 aa)
Not found in this genome: GpsA (COG0240), DAK1 (COG2376), Idi (COG1443), Dxr (COG0743), IspD (COG1211), IspE (COG1947), IspF (COG0245), IspG (COG0821), IspH (COG0761)
